MapMan bin: RNA processing > RNA 3'-end processing
Species: Petunia axillaris
Database: MapMan bin assignment (PLAZA 5.0)
Identifier: 16.3
Parent bin: RNA processing
Child terms with annotated genes: RNA processing > RNA 3'-end processing > mRNA polyadenylation (38); RNA processing > RNA 3'-end processing > snRNA maturation (6)

RNA processing > RNA 3'-end processing > mRNA polyadenylation (38):
Peaxi162Scf00494g00412 Peaxi162Scf00076g00915 Peaxi162Scf00110g02025 Peaxi162Scf00205g01218 Peaxi162Scf01223g00014 Peaxi162Scf00433g00028 Peaxi162Scf00415g00043 Peaxi162Scf00634g00318 Peaxi162Scf01160g00149 Peaxi162Scf01060g00145 Peaxi162Scf01003g00012 Peaxi162Scf00337g00816 Peaxi162Scf00444g00532 Peaxi162Scf00073g01825 Peaxi162Scf00207g01241 Peaxi162Scf00128g00625 Peaxi162Scf00295g01128 Peaxi162Scf01662g00119 Peaxi162Scf00699g00521 Peaxi162Scf00626g00616 Peaxi162Scf00132g01411 Peaxi162Scf00003g01938 Peaxi162Scf01464g00030 Peaxi162Scf00015g01034 Peaxi162Scf00171g00918
Peaxi162Scf00089g01727 Peaxi162Scf00076g00063 Peaxi162Scf00341g00714 Peaxi162Scf00228g00621 Peaxi162Scf00626g00615 Peaxi162Scf00064g00099 Peaxi162Scf00192g01018 Peaxi162Scf00345g00811 Peaxi162Scf00155g00068 Peaxi162Scf00347g00821 Peaxi162Scf00141g01224 Peaxi162Scf01164g00123 Peaxi162Scf00003g03948

RNA processing > RNA 3'-end processing > snRNA maturation (6):
Peaxi162Scf00516g00328 Peaxi162Scf00177g00919 Peaxi162Scf00449g00321 Peaxi162Scf00108g00034 Peaxi162Scf00028g00419 Peaxi162Scf00003g03948
